Neuroactive ligand signaling - Capsella rubella (pink shepherd's-purse)
KEGG pathway crb04082
Organism: Capsella rubella (pink shepherd's-purse) (Eukaryotes > Plants > Eudicots > Mustard family)
Derived from the reference map by orthology, which does not show that the pathway is active here.
Class: Environmental Information Processing > Signaling molecules and interaction

## Interactions and regulation (reference wiring, genes placed by orthology)
* Key: -> activation, -| inhibition, => induced expression, =| repressed expression, --- binding, -+- dissociation, ..> indirect effect, -/- lost interaction, ... state change.
* 4-Aminobutanoate is linked to 17882706 [SLC32A] group (17882706 [SLC32A], 17883919 [SLC32A], 17886309 [SLC32A], 17887530 [SLC32A], 17889587 [SLC32A], 17889974 [SLC32A], 17893030 [SLC32A]) (relation type not given)
* Glycine is linked to 17882706 [SLC32A] group (relation type not given)

## Genes
* 17877798: guanine nucleotide-binding protein subunit beta [K04536]
* 17882706: amino acid transporter AVT1E isoform X1 [K15015]
* 17883919: amino acid transporter AVT1D isoform X1 [K15015]
* 17886309: amino acid transporter AVT1B [K15015]
* 17887530: amino acid transporter AVT1I [K15015]
* 17889587: amino acid transporter AVT1A [K15015]
* 17889974: LOW QUALITY PROTEIN: amino acid transporter AVT1C [K15015]
* 17893030: LOW QUALITY PROTEIN: amino acid transporter AVT1G [K15015]
